MapMan bin: Protein biosynthesis > organelle machinery > mitochondrial ribosome > large ribosomal subunit proteome > component mtRPL18
Species: Vanilla planifolia
Database: MapMan bin assignment (PLAZA 5.0)
Identifier: 17.7.1.1.17
Parent bin: Protein biosynthesis > organelle machinery > mitochondrial ribosome > large ribosomal subunit proteome

Genes assigned to this bin (1):
- HPP92_021911
